Biosynthesis of various siderophores - Pseudomonas iranensis
KEGG pathway pie00975
Organism: Pseudomonas iranensis (Prokaryotes > Bacteria > other Gammaproteobacteria > Pseudomonas)
Derived from the reference map by orthology, which does not show that the pathway is active here.
Only part of this genome's gene assignments is listed here.
Class: Metabolism > Biosynthesis of other secondary metabolites

## Reactions
  N6-Hydroxy-L-lysine => N6-Acetyl-N6-hydroxy-L-lysine. Acetyl-CoA + N6-Hydroxy-L-lysine <=> CoA + N6-Acetyl-N6-hydroxy-L-lysine (R03168, EC 2.3.1.102). Catalysed by acetyl CoA:N6-hydroxylysine acetyl transferase: HU724_019780.
  Links L-Aspartate 4-semialdehyde and L-2,4-Diaminobutanoate. L-Glutamate + L-Aspartate 4-semialdehyde <=> 2-Oxoglutarate + L-2,4-Diaminobutanoate (R06977, EC 2.6.1.76). Catalysed by diaminobutyrate-2-oxoglutarate transaminase: HU724_019725.

## Other genes on the map
  HU724_010055: SidA/IucD/PvdA family monooxygenase [K10531; EC 1.14.13.195, 1.14.13.196]
